MapMan bin: Vesicle trafficking > exocytic trafficking
Species: Quercus lobata
Database: MapMan bin assignment (PLAZA 5.0)
Identifier: 22.5
Parent bin: Vesicle trafficking
Child terms with annotated genes: Vesicle trafficking > exocytic trafficking > Exocyst complex (47); Vesicle trafficking > exocytic trafficking > exocytosis regulation (11); Vesicle trafficking > exocytic trafficking > secretory vesicle trafficking (7)

Vesicle trafficking > exocytic trafficking > Exocyst complex (47):
- LOC115991551 (exocyst complex component SEC6-like)
- LOC115972607 (exocyst complex component EXO70A1-like)
- QL02p034918
- LOC115989654 (exocyst complex component EXO84B)
- LOC115986848 (exocyst complex component EXO70A1-like)
- QL05p025142
- EXO70E2 (exocyst subunit exo70 family protein E2)
- QL05p039330
- QL04p014093
- EXO70H6 (exocyst subunit exo70 family protein H6)
- QL10p003673
- QL07p046536
- LOC115988975 (exocyst complex component EXO70A1-like)
- QL93p0126_0029
- QL01p034029
- QL10p003383
- QL08p057765
- QL07p046431
- LOC115993137 (exocyst complex component EXO70A1-like)
- EXO70E1 (exocyst subunit exo70 family protein E1)
- QL02p034947
- QL01p034160
- QL07p046343
- QL07p046492
- LOC115952554 (exocyst complex component EXO70H1-like)
- LOC115988049 (exocyst complex component EXO70H1-like)
- LOC115978229 (exocyst complex component EXO70B1-like)
- LOC115963770 (exocyst complex component EXO70B1-like)
- SEC15A (exocyst complex component sec15A)
- QL02p007130
- EXO70B1 (exocyst subunit exo70 family protein B1)
- LOC115991496 (exocyst complex component EXO70A1-like)
- LOC115964017 (exocyst complex component EXO70B1-like)
- EXO70C1 (exocyst subunit exo70 family protein C1)
- EXO70G1 (exocyst subunit exo70 family protein G1)
- QL10p003713
- LOC115963571 (exocyst complex component EXO70B1-like)
- QL05p025121
- QL08p054329
- LOC115951302 (exocyst complex component EXO70A1)
- QL02p033637
- LOC115952555 (exocyst complex component EXO70H1-like)
- QL08p054317
- LOC115967687 (LOW protein: exocyst complex component-like protein)
- SEC15B (exocyst complex component sec15B)
- LOC115979625 (Vps51/Vps67 family (components of vesicular transport) protein)
- SEC10 (exocyst complex component sec10)

Vesicle trafficking > exocytic trafficking > exocytosis regulation (11):
QL08p037596 QL03p049793 QL04p048687 QL05p038223 QL10p023927 QL10p023951 LOC115994456 QL12p000270 QL03p000945 QL05p038235 LOC115963772

Vesicle trafficking > exocytic trafficking > secretory vesicle trafficking (7):
- LOC115952593 (protein TRANSPARENT TESTA 9-like)
- LOC115969818 (Golgi apparatus membrane protein-like protein ECHIDNA)
- LOC115977417 (protein YIPF6 homolog)
- LOC115981777 (protein YIPF1 homolog)
- QL02p047088
- QL03p017101
- QL03p017386
